IgSF CAM signaling - Fusarium pseudograminearum
KEGG pathway fpu04517
Organism: Fusarium pseudograminearum (Eukaryotes > Fungi > Ascomycetes > Sordariomycetes)
Genes are placed on KEGG's reference pathway by orthology. The organism may not use every step.

Interactions and regulation (reference wiring, genes placed by orthology):
- FPSE_10477 [PAK1] activates FPSE_03560 [CDC42] and FPSE_08260 [RAC1].
- FPSE_08280 [ARF6] activates FPSE_08260 [RAC1].
- FPSE_11559 [WASL] indirectly activates FPSE_00630 [ARPC5] group (FPSE_00630 [ARPC5], FPSE_08914 [ARPC4], FPSE_04882 [ARPC3], FPSE_04592 [ARPC1A_B], FPSE_09848 [ACTR3], FPSE_08278 [ACTR2], FPSE_02730 [ARPC2]).
- FPSE_05940 [PRKCA] indirectly activates FPSE_05892 [P38].

Genes:
- FPSE_00059: hypothetical protein [K07374]
- FPSE_06397: hypothetical protein [K07374]
- FPSE_01640: hypothetical protein [K07375]
- TUB (FPSE_03337): TUB [K07375]
- FPSE_11666: hypothetical protein [K10418]
- FPSE_11169: hypothetical protein [K04513]
- FPSE_11511: hypothetical protein [K04513]
- FPSE_10477: hypothetical protein [K04409; EC 2.7.11.1]
- FPSE_03560: hypothetical protein [K04393]
- FPSE_08260: hypothetical protein [K04392]
- FPSE_04134: hypothetical protein [K03083; EC 2.7.11.26]
- FPSE_11559: hypothetical protein [K23612]
- FPSE_07704: hypothetical protein [K10352]
- FPSE_08280: hypothetical protein [K07941]
- FPSE_08278: hypothetical protein [K17260]
- FPSE_09848: hypothetical protein [K18584]
- FPSE_04592: hypothetical protein [K05757]
- FPSE_02730: hypothetical protein [K05758]
- FPSE_04882: hypothetical protein [K05756]
- FPSE_08914: hypothetical protein [K05755]
- FPSE_00630: hypothetical protein [K05754]
- FPSE_05940: hypothetical protein [K02677; EC 2.7.11.13]
- FPSE_05892: hypothetical protein [K04441; EC 2.7.11.24]
- FPSE_01297: hypothetical protein [K06276; EC 2.7.11.1]
- FPSE_11987: hypothetical protein [K07836]
- FPSE_00766: hypothetical protein [K03175; EC 2.3.2.27]
